cyanidin 3,7-diglucoside polyacylation biosynthesis

Organism: Capsicum annuum
Source: CannuumCyc enzyme list, placed on PMN pathways by enzyme name (computationally predicted pathway/genome database)

Reaction steps:
1. cyanidin 3,7-di-O-β-D-glucoside + 1-O-4-hydroxybenzoyl-β-D-glucose => cyanidin 3-O-glucoside-7-O-(6-O-(p-hydroxybenzoyl)-glucoside) + D-glucopyranose (EC 2.3.1.-; RXN-15372)
   enzyme: cyanidin 3,7-diglucoside acyltransferase, encoded by CA04g17590, CA00g89310, CA09g06450
2. cyanidin 3-O-glucoside-7-O-(6-O-(p-hydroxybenzoyl)-glucoside) + 1-O-4-hydroxybenzoyl-β-D-glucose => cyanidin 3-O-glucoside-7-O-(6-O-(4-O-(glucosyl)-oxybenzoyl)-glucoside) + 4-hydroxybenzoate + H+ (EC 2.4.1.-; RXN-15373)
   no enzyme is linked to this step in the database
3. cyanidin 3-O-glucoside-7-O-(6-O-(4-O-(glucosyl)-oxybenzoyl)-glucoside) + 1-O-4-hydroxybenzoyl-β-D-glucose => cyanidin 3-O-glucoside-7-O-(6-O-(4-O-(6-O-(p-hydroxybenzoyl)-glucosyl)-oxybenzoyl)-glucoside) + D-glucopyranose (EC 2.3.1.-; RXN-15374)
   enzyme: cyanidin 3-O-glucoside-7-O-(6-O-(4-O-(glucosyl)-oxybenzoyl)-glucoside) acyltransferase, encoded by CA04g17590, CA00g89310, CA09g06450

Genes (3): CA04g17590, CA00g89310, CA09g06450

Identifier: PWY-7464
Pathway class: Anthocyanin Biosynthesis
Linked pathways: cyanidin 3,7-di-O-β-D-glucoside -> cyanidin diglucoside biosynthesis (acyl-glucose dependent)
Expected taxonomic range: Magnoliopsida
Expected taxonomic range: Magnoliopsida
References: PMID 19554240, 7763601, 20971893, 22673029, 24179131

Summary (from the reference record of this pathway):
The occurrence of 7-polyacylated anthocyanins as the main pigments inducing blue color(s) in flowers has been reported from various plant families [PMID 19554240]. Many of them are delphinidin derivatives which have been found in the Campanulaceae family, for instance violdelphin (see violdelphin biosynthesis) [PMID 7763601]. The formation of this pigment, i.e. violdelphin is different from the anthocyanin 3,5-glucoside derivatives, for instance found in the Gentianaceae family (see gentiodelphin biosynthesis) where gentiodelphin fulfills the same function as violdelphin in conferring blue flower colors to this species. The formation of 7-polyacylated cyanidins (this pathway) has its beginning with cyanidin 3,7-di-O-β-D-glucoside which has been formed as a crucial compound before [PMID 20971893, 22673029] (see cyanidin diglucoside biosynthesis (acyl-glucose dependent)). The progression of the cyanidin 3,7-diglucoside polyacylation biosynthesis has been elucidated by enzymes isolated from sepals of Delphinium grandiflorum assayed with cyanidin 3,7-diglucoside derivative intermediates deduced from the delphinidin 3-rutinoside 7-diglucosides of the violdelphin biosynthesis. The noteworthiness of this pathway is the utilization of one acyl-glucose donor, i.e. 1-O-4-hydroxybenzoyl-β-D-glucose by both glucosyltransferases and acetyltransferases which further furnish the cyanidin 7-O-side chain. The donor provides both glucosyl- and p-hydroxybenzoyl groups and in doing so serves as a zwitter donor in the cyanidin 3,7-diglucoside polyacylation biosynthesis [PMID 24179131]. The two acylation steps in the pathway, i.e. the conversion of cyanidin 3,7-di-O-β-D-glucoside to cyanidin 3-O-glucoside-7-O-(6-O-(p-hydroxybenzoyl)-glucoside) and cyanidin 3-O-glucoside-7-O-(6-O-(4-O-(glucosyl)-oxybenzoyl)-glucoside) to cyanidin 3-O-glucoside-7-O-(6-O-(4-O-(6-O-(p-hydroxybenzoyl)-glucosyl)-oxybenzoyl)-glucoside) have been demonstrated in crude extracts from sepals of Delphinium grandiflorum. Although the cDNA (SCPL2) for the acyl-glucose dependent anthocyanin glucoside(s) acyltransferase was obtained the expression in an recombinant organism failed but its molecular function could be confirmed in vivo in white Delphinium varieties where the gene was absent [PMID 24179131]. Two cDNA's encoding for the acyl-glucose dependent anthocyanin 7-O-(6-O-(p-hydroxybenzoyl)-glucoside) glucosyltransferase catalyzing the conversion of cyanidin 3-O-glucoside-7-O-(6-O-(p-hydroxybenzoyl)-glucoside) to cyanidin 3-O-glucoside-7-O-(6-O-(4-O-(glucosyl)-oxybenzoyl)-glucoside) were also isolated, expressed in E. coli and biochemically identified. Both, glucosyltransferase and acyltransferase were localized to the vacuole which coincides with the localization of violdelphin [PMID 24179131] and the occurrence of other enzymes of the pathway [PMID 20971893, 22673029].
